Atrazine degradation - Pseudomonas graminis
KEGG pathway pgg00791
Organism: Pseudomonas graminis (Prokaryotes > Bacteria > other Gammaproteobacteria > Pseudomonas)
Genes are placed on KEGG's reference pathway by orthology. The organism may not use every step.
Class: Metabolism > Xenobiotics biodegradation and metabolism

Reactions:
- Urea => CO2. Urea + H2O <=> CO2 + 2 Ammonia (R00131, EC 3.5.1.5). Catalysed by urease subunit alpha: FX982_02075; urease subunit beta: FX982_02076; urease subunit gamma: FX982_02079.
- Urea => Urea-1-carboxylate. ATP + Urea + HCO3- <=> ADP + Orthophosphate + Urea-1-carboxylate (R00774, EC 6.3.4.6). Catalysed by urea/guanidine carboxylase: FX982_00452.
- Urea-1-carboxylate => CO2. Urea-1-carboxylate + H2O <=> 2 CO2 + 2 Ammonia (R00005, EC 3.5.1.54). Catalysed by allophanate hydrolase: FX982_04645.
- Urea => HCO3-. Urea + 2 H2O <=> HCO3- + 2 Ammonia (R13420, EC 3.5.1.5). Catalysed by urease subunit alpha: FX982_02075; urease subunit beta: FX982_02076; urease subunit gamma: FX982_02079.
- ATP + Guanidine + HCO3- <=> ADP + Orthophosphate + Carboxyguanidine (R13626, EC 6.3.4.26). Catalysed by urea/guanidine carboxylase: FX982_00452.
- Carboxyguanidine + H2O <=> Urea-1-carboxylate + Ammonia (R13628, EC 3.5.1.140). Catalysed by carboxyguanidine deiminase: FX982_00450; carboxyguanidine deiminase: FX982_00451.
